Organism: Tepidicaulis marinus. Proteins placed by automatic annotation (unreviewed entries).

Sub-pathway: succinyl-CoA from propanoyl-CoA
Step 1 of 3: propionyl-CoA carboxylase (EC 6.4.1.3). Genes: M2A_2896 (A0A081BEC9)
  propanoyl-CoA + hydrogencarbonate + ATP = (S)-methylmalonyl-CoA + ADP + phosphate + H(+) [RHEA:23720]

Pathway: propanoyl-CoA degradation (metabolic intermediate metabolism) in Tepidicaulis marinus.
